L-histidine degradation VI in Laminaria digitata
Subsystem of phaeogem Laminaria digitata MALE, a genome-scale metabolic model of Laminaria digitata. It holds 7 reactions and 8 genes.

1. L-Histidine ammonia-lyase (HISTIDINE-AMMONIA-LYASE-RXN)
   L-histidine -> ammonium + urocanate  (cytosol)
   Genes: L_digitata_M_contig106081_1_1

2. 4,5-Dihydro-4-oxo-5-imidazolepropanoate hydro-lyase (UROCANATE-HYDRATASE-RXN)
   urocanate + H2O -> 4-imidazolone-5-propanoate  (cytosol)
   Genes: L_digitata_M_contig122416_1_1 and L_digitata_M_contig99685_2_1 and L_digitata_M_contig126586_1_1 and L_digitata_M_contig83169_1_1

3. 4-imidazolone-5-propanoate amidohydrolase (IMIDAZOLONEPROPIONASE-RXN)
   4-imidazolone-5-propanoate + H2O -> N-formimino-L-glutamate  (cytosol)
   Genes: (L_digitata_M_contig121838_1_1) or (L_digitata_M_contig133890_1_1) or (L_digitata_M_contig113976_2_1)

4. rxn11596 (RXN-7587)
   4-imidazolone-5-propanoate + H2O -> formyl-L-isoglutamine  (cytosol)

5. RXN-7592
   formyl-L-isoglutamine + H2O -> L-isoglutamine + formate  (cytosol)

6. rxn11487 (RXN-7593)
   4-imidazolone-5-propanoate + dioxygen + H2O + a reduced two electron carrier -> 4-oxoglutaramate + ammonium + formate + an oxidized electron carrier  (cytosol)

7. rxn00201 (RXN-7594)
   H2O + 4-oxoglutaramate -> 2-oxoglutarate + ammonium  (cytosol)